Amino acid metabolism > amino acid degradation > threonine > threonine dehydratase
Zea mays, MapMan bin assignment (MapMan store resource 537)

Identifier: 4.6.5.2
Parent bin: Amino acid metabolism > amino acid degradation > threonine

Genes assigned to this bin (2):
- LOC103625947 (threonine dehydratase 1 biosynthetic, chloroplastic)
- LOC103643901 (threonine dehydratase 1 biosynthetic, chloroplastic)
